EMBL GEMs Thermocrinis ruber DSM 23557: Folate Metabolism
Organism: Thermocrinis ruber DSM 23557
11 reactions and 12 genes.
The model file names no subsystems; reactions are grouped by the subsystem or pathway that their identifiers have in BiGG, VMH, KEGG or MetaCyc, so a group may be only a fragment of its pathway.

1. Formate-tetrahydrofolate ligase (FTHFLi), EC 6.3.4.3
   ATP + Formate + 5,6,7,8-Tetrahydrofolate → 10-Formyltetrahydrofolate + ADP + Phosphate  (cytosol)
   Genes: WP_038532170.1

2. Methenyltetrahydrofolate cyclohydrolase (MTHFC), EC 3.5.4.9
   H2O + 5,10-Methenyltetrahydrofolate ⇌ 10-Formyltetrahydrofolate + H+  (cytosol)
   Genes: WP_038532170.1

3. Glycolaldehyde dehydrogenase (GCALDD), EC 1.2.1.21
   Glycolaldehyde + H2O + NAD+ → Glycolate + 2 H+ + NADH  (cytosol)
   Genes: WP_025305362.1

4. Glycine Cleavage System (GLYCL), EC 2.1.2.10
   Glycine + NAD+ + 5,6,7,8-Tetrahydrofolate → CO2 + 5,10-Methylenetetrahydrofolate + NADH + Ammonium  (cytosol)
   Genes: WP_025305727.1 or (WP_025305623.1 and WP_025305727.1 and WP_025306081.1 and WP_025306157.1 and WP_025306549.1)

5. Methylenetetrahydrofolate dehydrogenase (NADP) (MTHFD), EC 1.5.1.5
   5,10-Methylenetetrahydrofolate + NADP+ ⇌ 5,10-Methenyltetrahydrofolate + NADPH  (cytosol)
   Genes: WP_038532170.1

6. Tetrahydrofolate aminomethyltransferase (THFAT), EC 2.1.2.10
   H2O + 5,10-Methenyltetrahydrofolate → 5-Formyltetrahydrofolate + H+  (cytosol)
   Genes: WP_025305673.1

7. 5 formethyltetrahydrofolate cyclo ligase (FTHFCL), EC 6.3.3.2
   5-Formyltetrahydrofolate + ATP → ADP + 5,10-Methenyltetrahydrofolate + Phosphate  (cytosol)
   Genes: WP_025306747.1

8. Methylenetetrahydrofolate dehydrogenase  NAD (MTHFD2i), EC 1.5.1.15
   5,10-Methylenetetrahydrofolate + NAD+ → 5,10-Methenyltetrahydrofolate + NADH  (cytosol)
   Genes: WP_038532170.1

9. 5 10 methylenetetrahydrofolatereductase  NADPH (MTHFR3), EC 1.5.1.20
   2 H+ + 5,10-Methylenetetrahydrofolate + NADPH → 5-Methyltetrahydrofolate + NADP+  (cytosol)
   Genes: WP_025306455.1

10. 2-amino-4-hydroxy-6-hydroxymethyldihydropteridine diphosphokinase (HPPK)
   ATP + 2 Amino 4 hydroxy 6 hydroxymethyl 7 8 dihydropteridine → AMP + H+ + 2 Amino 4 hydroxy 6 hydroxymethyl 7 8 dihydropteridine diphosphate  (cytosol)
   Genes: WP_025306797.1

11. Dihydropteroate synthase (FOLD3), EC 2.5.1.15
   4-Aminobenzoate + 2 Amino 4 hydroxy 6 hydroxymethyl 7 8 dihydropteridine diphosphate → Dihydropteroate + Diphosphate  (cytosol)
   Genes: WP_025306741.1

Genes: WP_025306741.1, WP_025306747.1, WP_038532170.1, WP_025305362.1, WP_025305727.1, WP_025305623.1, WP_025306081.1, WP_025306157.1, WP_025306549.1, WP_025306797.1, WP_025306455.1, WP_025305673.1